Pathway: Ubiquinone and other terpenoid-quinone biosynthesis - Pseudodesulfovibrio cashew
KEGG pathway psel00130
Organism: Pseudodesulfovibrio cashew (Prokaryotes > Bacteria > Thermodesulfobacteriota > Pseudodesulfovibrio)
The steps and any description are KEGG's general ones. This genome's genes are matched to them by orthology.
Class: Metabolism > Metabolism of cofactors and vitamins

Ubiquinone (UQ), also called coenzyme Q, and plastoquinone (PQ) are electron carriers in oxidative phosphorylation and photosynthesis, respectively. The quinoid nucleus of ubiquinone is derived from the shikimate pathway; 4-hydroxybenzoate is directly formed from chorismate in bacteria, while it can be formed from either chorismate or tyrosine in yeast. The following biosynthesis of terpenoid moiety involves reactions of prenylation, decarboxylation, and three hydroxylations alternating with three methylations. The order of these reactions are somewhat different between bacteria and yeast. Phylloquinone (vitamin K1), menaquinone (vitamin K2), and tocopherol (vitamin E) are fat-soluble vitamins. Phylloquinone is a compound present in all photosynthetic plants serving as a cofactor for photosystem I-mediated electron transport. Menaquinone is an obligatory component of the electron-transfer pathway in bacteria.

Menaquinone biosynthesis, futalosine pathway (module M00930, complete in this genome):
(1) Chorismate => 3-[(1-Carboxyvinyl)oxy]benzoate. Chorismate <=> 3-[(1-Carboxyvinyl)oxy]benzoate + H2O (R10666, EC 4.2.1.151). Catalysed by chorismate dehydratase: GM415_11840.
(2) 3-[(1-Carboxyvinyl)oxy]benzoate => 6-Amino-6-deoxyfutalosine. S-Adenosyl-L-methionine + 3-[(1-Carboxyvinyl)oxy]benzoate + H2O <=> 6-Amino-6-deoxyfutalosine + L-Methionine + HCO3- (R10667, EC 2.5.1.120). Catalysed by aminodeoxyfutalosine synthase: mqnE (GM415_11850).
(3) 6-Amino-6-deoxyfutalosine => Futalosine. 6-Amino-6-deoxyfutalosine + H2O <=> Futalosine + Ammonia (R10695, EC 3.5.4.40). Catalysed by aminodeoxyfutalosine deaminase: GM415_04355.
(4) Futalosine => Dehypoxanthine futalosine. Futalosine + H2O <=> Dehypoxanthine futalosine + Hypoxanthine (R08587, EC 3.2.2.26). Catalysed by futalosine hydrolase: mqnB (GM415_07560).
(5) Dehypoxanthine futalosine => Cyclic dehypoxanthine futalosine. Dehypoxanthine futalosine + S-Adenosyl-L-methionine <=> Cyclic dehypoxanthine futalosine + 5'-Deoxyadenosine + L-Methionine (R08588, EC 1.21.98.1). Catalysed by cyclic dehypoxanthinyl futalosine synthase: mqnC (GM415_11845).
(6) Cyclic dehypoxanthine futalosine => 1,4-Dihydroxy-6-naphthoate. Cyclic dehypoxanthine futalosine <=> 1,4-Dihydroxy-6-naphthoate + Glycerone (R08589, EC 4.1.99.29). Catalysed by 5,8-dihydroxy-2-naphthoate synthase: GM415_11860.

Further reactions:
- 4-Hydroxybenzoate + all-trans-Polyprenyl diphosphate => 4-Hydroxy-3-polyprenylbenzoate. all-trans-Polyprenyl diphosphate + 4-Hydroxybenzoate <=> 4-Hydroxy-3-polyprenylbenzoate + Diphosphate (R05000, EC 2.5.1.39). Catalysed by 4-hydroxybenzoate polyprenyltransferase: GM415_03535.
- 2-Methoxy-6-all-trans-polyprenyl-1,4-benzoquinol => 5-Methoxy-2-methyl-3-(all-trans-polyprenyl)benzene-1,4-diol. S-Adenosyl-L-methionine + 2-Methoxy-6-all-trans-polyprenyl-1,4-benzoquinol <=> S-Adenosyl-L-homocysteine + 5-Methoxy-2-methyl-3-(all-trans-polyprenyl)benzene-1,4-diol (R09737, EC 2.1.1.201). Catalysed by demethylmenaquinone methyltransferase / 2-methoxy-6-polyprenyl-1,4-benzoquinol methylase: GM415_07545.
- Demethylmenaquinol => Menaquinol. Demethylmenaquinol + S-Adenosyl-L-methionine <=> Menaquinol + S-Adenosyl-L-homocysteine (R09736, EC 2.1.1.163). Catalysed by demethylmenaquinone methyltransferase / 2-methoxy-6-polyprenyl-1,4-benzoquinol methylase: GM415_07545.
- 4-Hydroxy-3-polyprenylbenzoate => 2-Polyprenylphenol. 2-Polyprenylphenol + CO2 <=> 4-Hydroxy-3-polyprenylbenzoate (R04985, EC 4.1.1.98). Catalysed by 4-hydroxy-3-polyprenylbenzoate decarboxylase: GM415_10955; flavin prenyltransferase: GM415_10935.
- Phylloquinone => Phylloquinol. Phylloquinone + NADH + H+ <=> Phylloquinol + NAD+ (R03816, EC 1.6.5.2). Catalysed by NAD(P)H dehydrogenase (quinone): GM415_14785.
- Menaquinone => Menaquinol. Menaquinone + H+ + NADH <=> Menaquinol + NAD+ (R02964, EC 1.6.5.2). Catalysed by NAD(P)H dehydrogenase (quinone): GM415_14785.
- 2-Polyprenyl-6-methoxy-1,4-benzoquinone + S-Adenosyl-L-methionine <=> 2-Polyprenyl-3-methyl-6-methoxy-1,4-benzoquinone + S-Adenosyl-L-homocysteine (R08774). Catalysed by demethylmenaquinone methyltransferase / 2-methoxy-6-polyprenyl-1,4-benzoquinol methylase: GM415_07545.

Modules complete in this genome:
- Menaquinone biosynthesis, futalosine pathway (M00930)
